RNA biosynthesis > RNA polymerase II-dependent transcription > RNA polymerase-II phosphorylation/dephosphorylation > group-III phosphatase
Ceratophyllum demersum, MapMan bin assignment (PLAZA 5.0)

Identifier: 15.3.2.4
Parent bin: RNA biosynthesis > RNA polymerase II-dependent transcription > RNA polymerase-II phosphorylation/dephosphorylation

Genes assigned to this bin (4):
CDE02G4678, CDE04G1969, CDE05G1086, CDE07G1347
